Peptidoglycan biosynthesis - Caldimicrobium thiodismutans
KEGG pathway cthi00550
Organism: Caldimicrobium thiodismutans (Prokaryotes > Bacteria > Thermodesulfobacteriota > Caldimicrobium)
The steps and any description are KEGG's general ones. This genome's genes are matched to them by orthology.
Class: Metabolism > Glycan biosynthesis and metabolism

## Reactions
  UDP-N-acetyl-alpha-D-glucosamine => UDP-N-acetyl-3-(1-carboxyvinyl)-D-glucosamine. Phosphoenolpyruvate + UDP-N-acetyl-alpha-D-glucosamine <=> UDP-N-acetyl-3-(1-carboxyvinyl)-D-glucosamine + Orthophosphate (R00660, EC 2.5.1.7). Catalysed by UDP-N-acetylglucosamine 1-carboxyvinyltransferase: THC_1661.
  UDP-N-acetyl-3-(1-carboxyvinyl)-D-glucosamine => UDP-N-acetylmuramate. UDP-N-acetylmuramate + NAD+ <=> UDP-N-acetyl-3-(1-carboxyvinyl)-D-glucosamine + NADH + H+ (R03191, EC 1.3.1.98). Catalysed by UDP-N-acetylmuramate dehydrogenase: THC_0786.
  UDP-N-acetylmuramate => UDP-N-acetylmuramoyl-L-alanine. ATP + UDP-N-acetylmuramate + L-Alanine <=> ADP + Orthophosphate + UDP-N-acetylmuramoyl-L-alanine (R03193, EC 6.3.2.8). Catalysed by UDP-N-acetylmuramate--alanine ligase: THC_0787.
  UDP-N-acetylmuramoyl-L-alanine => UDP-N-acetylmuramoyl-L-alanyl-D-glutamate. ATP + UDP-N-acetylmuramoyl-L-alanine + D-Glutamate <=> ADP + Orthophosphate + UDP-N-acetylmuramoyl-L-alanyl-D-glutamate (R02783, EC 6.3.2.9). Catalysed by UDP-N-acetylmuramoylalanine--D-glutamate ligase: THC_0789.
  UDP-N-acetylmuramoyl-L-alanyl-gamma-D-glutamyl-L-lysine + D-Alanyl-D-alanine => UDPMurNAc(oyl-L-Ala-D-gamma-Glu-L-Lys-D-Ala-D-Ala). ATP + UDP-N-acetylmuramoyl-L-alanyl-gamma-D-glutamyl-L-lysine + D-Alanyl-D-alanine <=> ADP + Orthophosphate + UDPMurNAc(oyl-L-Ala-D-gamma-Glu-L-Lys-D-Ala-D-Ala) (R04573, EC 6.3.2.10). Catalysed by UDP-N-acetylmuramoyl-tripeptide--D-alanyl-D-alanine ligase: THC_0791.
  UDPMurNAc(oyl-L-Ala-D-gamma-Glu-L-Lys-D-Ala-D-Ala) + di-trans,poly-cis-Undecaprenyl phosphate => MurAc(oyl-L-Ala-D-gamma-Glu-L-Lys-D-Ala-D-Ala)-diphospho-undecaprenol. UDPMurNAc(oyl-L-Ala-D-gamma-Glu-L-Lys-D-Ala-D-Ala) + di-trans,poly-cis-Undecaprenyl phosphate <=> UMP + MurAc(oyl-L-Ala-D-gamma-Glu-L-Lys-D-Ala-D-Ala)-diphospho-undecaprenol (R05629, EC 2.7.8.13). Catalysed by phospho-N-acetylmuramoyl-pentapeptide-transferase: THC_0790.
  MurAc(oyl-L-Ala-D-gamma-Glu-L-Lys-D-Ala-D-Ala)-diphospho-undecaprenol => Undecaprenyl-diphospho-N-acetylmuramoyl-(N-acetylglucosamine)-L-alanyl-gamma-D-glutamyl-L-lysyl-D-alanyl-D-alanine. MurAc(oyl-L-Ala-D-gamma-Glu-L-Lys-D-Ala-D-Ala)-diphospho-undecaprenol + UDP-N-acetyl-alpha-D-glucosamine <=> Undecaprenyl-diphospho-N-acetylmuramoyl-(N-acetylglucosamine)-L-alanyl-gamma-D-glutamyl-L-lysyl-D-alanyl-D-alanine + UDP (R05662, EC 2.4.1.227). Catalysed by UDP-N-acetylglucosamine--N-acetylmuramyl-(pentapeptide) pyrophosphoryl-undecaprenol N-acetylglucosamine transferase: THC_0788.
  UDP-N-acetylmuramoyl-L-alanyl-D-glutamate => UDP-N-acetylmuramoyl-L-alanyl-gamma-D-glutamyl-meso-2,6-diaminopimelate. ATP + UDP-N-acetylmuramoyl-L-alanyl-D-glutamate + meso-2,6-Diaminoheptanedioate <=> ADP + Orthophosphate + UDP-N-acetylmuramoyl-L-alanyl-gamma-D-glutamyl-meso-2,6-diaminopimelate (R02788, EC 6.3.2.13). Catalysed by UDP-N-acetylmuramoyl-L-alanyl-D-glutamate--2,6-diaminopimelate ligase: THC_0792.
  UDP-N-acetylmuramoyl-L-alanyl-gamma-D-glutamyl-meso-2,6-diaminopimelate + D-Alanyl-D-alanine => UDP-N-acetylmuramoyl-L-alanyl-D-glutamyl-6-carboxy-L-lysyl-D-alanyl-D-alanine. ATP + UDP-N-acetylmuramoyl-L-alanyl-gamma-D-glutamyl-meso-2,6-diaminopimelate + D-Alanyl-D-alanine <=> ADP + Orthophosphate + UDP-N-acetylmuramoyl-L-alanyl-D-glutamyl-6-carboxy-L-lysyl-D-alanyl-D-alanine (R04617, EC 6.3.2.10). Catalysed by UDP-N-acetylmuramoyl-tripeptide--D-alanyl-D-alanine ligase: THC_0791.
  UDP-N-acetylmuramoyl-L-alanyl-D-glutamyl-6-carboxy-L-lysyl-D-alanyl-D-alanine + di-trans,poly-cis-Undecaprenyl phosphate => Undecaprenyl-diphospho-N-acetylmuramoyl-L-alanyl-D-glutamyl-meso-2,6-diaminopimeloyl-D-alanyl-D-alanine. UDP-N-acetylmuramoyl-L-alanyl-D-glutamyl-6-carboxy-L-lysyl-D-alanyl-D-alanine + di-trans,poly-cis-Undecaprenyl phosphate <=> UMP + Undecaprenyl-diphospho-N-acetylmuramoyl-L-alanyl-D-glutamyl-meso-2,6-diaminopimeloyl-D-alanyl-D-alanine (R05630, EC 2.7.8.13). Catalysed by phospho-N-acetylmuramoyl-pentapeptide-transferase: THC_0790.
  Undecaprenyl-diphospho-N-acetylmuramoyl-L-alanyl-D-glutamyl-meso-2,6-diaminopimeloyl-D-alanyl-D-alanine => Undecaprenyl-diphospho-N-acetylmuramoyl-(N-acetylglucosamine)-L-alanyl-D-glutamyl-meso-2,6-diaminopimeloyl-D-alanyl-D-alanine. Undecaprenyl-diphospho-N-acetylmuramoyl-L-alanyl-D-glutamyl-meso-2,6-diaminopimeloyl-D-alanyl-D-alanine + UDP-N-acetyl-alpha-D-glucosamine <=> Undecaprenyl-diphospho-N-acetylmuramoyl-(N-acetylglucosamine)-L-alanyl-D-glutamyl-meso-2,6-diaminopimeloyl-D-alanyl-D-alanine + UDP (R05032, EC 2.4.1.227). Catalysed by UDP-N-acetylglucosamine--N-acetylmuramyl-(pentapeptide) pyrophosphoryl-undecaprenol N-acetylglucosamine transferase: THC_0788.
  UDP-N-acetyl-3-(1-carboxyvinyl)-D-glucosamine => UDP-N-acetylmuramate. UDP-N-acetylmuramate + NADP+ <=> UDP-N-acetyl-3-(1-carboxyvinyl)-D-glucosamine + NADPH + H+ (R03192, EC 1.3.1.98). Catalysed by UDP-N-acetylmuramate dehydrogenase: THC_0786.
  D-Alanine <=> D-Alanyl-D-alanine. ATP + 2 D-Alanine <=> ADP + Orthophosphate + D-Alanyl-D-alanine (R01150, EC 6.3.2.4). Catalysed by D-alanine-D-alanine ligase: THC_0692.
  trans,trans-Farnesyl diphosphate => di-trans,poly-cis-Undecaprenyl diphosphate. trans,trans-Farnesyl diphosphate + 8 Isopentenyl diphosphate <=> di-trans,poly-cis-Undecaprenyl diphosphate + 8 Diphosphate (R06447, EC 2.5.1.31). Catalysed by undecaprenyl diphosphate synthase: THC_0689.
  di-trans,poly-cis-Undecaprenyl diphosphate => di-trans,poly-cis-Undecaprenyl phosphate. di-trans,poly-cis-Undecaprenyl diphosphate + H2O <=> di-trans,poly-cis-Undecaprenyl phosphate + Orthophosphate (R05627, EC 3.6.1.27). Catalysed by undecaprenyl-diphosphatase: THC_1664.

## Other genes on the map
  THC_0489: peptidoglycan transglycosylase [K03814; EC 2.4.99.28]
  THC_1128: hypothetical protein [K05366; EC 2.4.99.28, 3.4.16.4]
  THC_0292: hypothetical protein [K05515; EC 3.4.16.4]
  THC_1424: hypothetical protein [K07258; EC 3.4.16.4]
  THC_1014: beta-lactamase [K21469; EC 3.4.16.4]
